LPS core biosynthesis in Bartonella tribocorum CIP 105476

Class: Bacterial outer membrane biogenesis. Proteins placed by automatic annotation (unreviewed entries).

Member: lipid IVA 3-deoxy-D-manno-octulosonic acid transferase (EC 2.4.99.12). Genes: kdtA (BT_0295, A9IN73)
  lipid IVA (E. coli) + CMP-3-deoxy-beta-D-manno-octulosonate = alpha-Kdo-(2->6)-lipid IVA (E. coli) + CMP + H(+) [RHEA:28066]
